Pathway: Glutathione metabolism - Methanohalophilus portucalensis
KEGG pathway mpot00480
Organism: Methanohalophilus portucalensis (Prokaryotes > Archaea > Methanobacteriota > Methanohalophilus)
Derived from the reference map by orthology, which does not show that the pathway is active here.
Class: Metabolism > Metabolism of other amino acids

[Reactions]
5-Oxoproline => L-Glutamate. ATP + 5-Oxoproline + 2 H2O <=> ADP + Orthophosphate + L-Glutamate (R00251, EC 3.5.2.9). Catalysed by 5-oxoprolinase (ATP-hydrolysing): BKM01_06760.
NADPH + Glutathione disulfide => NADP+ + Glutathione. 2 Glutathione + NADP+ <=> Glutathione disulfide + NADPH + H+ (R00115, EC 1.8.1.7). Catalysed by glutathione reductase (NADPH): BKM01_06945.
L-Ornithine => Putrescine. L-Ornithine <=> Putrescine + CO2 (R00670, EC 4.1.1.17). Catalysed by ornithine decarboxylase: BKM01_00305.
